# Vitamin B6 metabolism - Fibrobacter succinogenes
KEGG pathway fsu00750
Organism: Fibrobacter succinogenes (Prokaryotes > Bacteria > Fibrobacterota > Fibrobacter)
Derived from the reference map by orthology, which does not show that the pathway is active here.
Class: Metabolism > Metabolism of cofactors and vitamins

Reactions
* 2-Oxo-3-hydroxy-4-phosphobutanoate <=> O-Phospho-4-hydroxy-L-threonine. O-Phospho-4-hydroxy-L-threonine + 2-Oxoglutarate <=> 2-Oxo-3-hydroxy-4-phosphobutanoate + L-Glutamate (R05085, EC 2.6.1.52). Catalysed by phosphoserine aminotransferase: Fisuc_0581.
* 3-Amino-2-oxopropyl phosphate => Pyridoxine phosphate. 3-Amino-2-oxopropyl phosphate + 1-Deoxy-D-xylulose 5-phosphate <=> Pyridoxine phosphate + Orthophosphate + 2 H2O (R05838, EC 2.6.99.2). Catalysed by pyridoxine 5-phosphate synthase: Fisuc_0671.
* D-Ribose 5-phosphate + D-Glyceraldehyde 3-phosphate + L-Glutamine => Pyridoxal phosphate. D-Ribose 5-phosphate + D-Glyceraldehyde 3-phosphate + L-Glutamine <=> Pyridoxal phosphate + L-Glutamate + 3 H2O + Orthophosphate (R10089, EC 4.3.3.6). Catalysed by pyridoxal 5'-phosphate synthase pdxS subunit: Fisuc_0269; pyridoxal 5'-phosphate synthase pdxT subunit: Fisuc_0270.
* O-Phospho-4-hydroxy-L-threonine => 4-Hydroxy-L-threonine. O-Phospho-4-hydroxy-L-threonine + H2O <=> 4-Hydroxy-L-threonine + Orthophosphate (R05086, EC 4.2.3.1). Catalysed by threonine synthase: Fisuc_0721.
* Pyridoxal => Pyridoxal phosphate. ATP + Pyridoxal <=> ADP + Pyridoxal phosphate (R00174, EC 2.7.1.35). Catalysed by pyridoxine kinase: Fisuc_1353.
* Pyridoxine => Pyridoxine phosphate. ATP + Pyridoxine <=> ADP + Pyridoxine phosphate (R01909, EC 2.7.1.35). Catalysed by pyridoxine kinase: Fisuc_1353.
* Pyridoxamine => Pyridoxamine phosphate. ATP + Pyridoxamine <=> ADP + Pyridoxamine phosphate (R02493, EC 2.7.1.35). Catalysed by pyridoxine kinase: Fisuc_1353.

Modules complete in this genome
* Pyridoxal phosphate biosynthesis, R5P + glyceraldehyde-3P + glutamine => pyridoxal-P (M00916)
